Pathway: Mismatch repair - Candidatus Blochmannia vicinus (nom. nud.)
KEGG pathway bvx03430
Organism: Candidatus Blochmannia vicinus (nom. nud.) (Prokaryotes > Bacteria > Enterobacteria > Blochmanniella)
Projected from a reference pathway through KEGG orthologs, so not all of it need apply to this organism.
Class: Genetic Information Processing > Replication and repair

DNA mismatch repair (MMR) is a highly conserved biological pathway that plays a key role in maintaining genomic stability. MMR corrects DNA mismatches generated during DNA replication, thereby preventing mutations from becoming permanent in dividing cells. MMR also suppresses homologous recombination and was recently shown to play a role in DNA damage signaling. Defects in MMR are associated with genome-wide instability, predisposition to certain types of cancer including HNPCC, resistance to certain chemotherapeutic agents, and abnormalities in meiosis and sterility in mammalian systems. The Escherichia coli MMR pathway has been extensively studied and is well characterized. In E. coli, the mismatch-activated MutS-MutL-ATP complex licenses MutH to incise the nearest unmethylated GATC sequence. UvrD and an exonuclease generate a gap. This gap is filled by pol III and DNA ligase. The GATC sites are then methylated by Dam. Several human MMR proteins have been identified based on their homology to E. coli MMR proteins. These include human homologs of MutS and MutL. Although E. coli MutS and MutL proteins are homodimers, human MutS and MutL homologs are heterodimers. The role of hemimethylated dGATC sites as a signal for strand discrimination is not conserved from E. coli to human. Human MMR is presumed to be nick-directed in vivo, and is thought to discriminate daughter and template strands using a strand-specific nick.

Genes
- M9408_01260: UvrD-helicase domain-containing protein [K03657; EC 5.6.2.4]
- sbcB (M9408_00655): exodeoxyribonuclease I [K01141; EC 3.1.11.1]
- ssb (M9408_01700): single-stranded DNA-binding protein [K03111]
- dnaE (M9408_03040): DNA polymerase III subunit alpha [K02337; EC 2.7.7.7]
- dnaN (M9408_01635): DNA polymerase III subunit beta [K02338; EC 2.7.7.7]
- dnaX (M9408_03120): DNA polymerase III subunit gamma/tau [K02343; EC 2.7.7.7]
- M9408_00335: DNA polymerase III subunit delta' [K02341; EC 2.7.7.7]
- dnaQ (M9408_02725): DNA polymerase III subunit epsilon [K02342; EC 2.7.7.7]
- M9408_01730: DNA polymerase III subunit chi [K02339; EC 2.7.7.7]
- ligA (M9408_00890): NAD-dependent DNA ligase LigA [K01972; EC 6.5.1.2]
